MapMan bin: Lipid metabolism > lipid trafficking > endoplasmic reticulum-plastid lipid transfer > lipid trafficking cofactor (TGD4)
Species: Ananas comosus
Database: MapMan bin assignment (PLAZA 5.0)
Identifier: 5.8.2.3
Parent bin: Lipid metabolism > lipid trafficking > endoplasmic reticulum-plastid lipid transfer

Genes assigned to this bin (2):
- Aco017184
- LOC109713341 (protein TRIGALACTOSYLDIACYLGLYCEROL 4, chloroplastic)
